A KEGG organism pathway
Organism: Pseudomonas zeae (Prokaryotes > Bacteria > other Gammaproteobacteria > Pseudomonas)
Genes are placed on KEGG's reference pathway by orthology. The organism may not use every step.

Reaction sequence 1:
1) beta-D-Glucose 6-phosphate => D-Glucono-1,5-lactone 6-phosphate. beta-D-Glucose 6-phosphate + NADP+ <=> D-Glucono-1,5-lactone 6-phosphate + NADPH + H+ (R02736, EC 1.1.1.363, 1.1.1.49). Catalysed by glucose-6-phosphate 1-dehydrogenase: zwf (HU754_015660), zwf (HU754_023035). Alternatively: beta-D-Glucose 6-phosphate + NAD+ <=> D-Glucono-1,5-lactone 6-phosphate + NADH + H+ (R10907, EC 1.1.1.363). Catalysed by glucose-6-phosphate 1-dehydrogenase: zwf.
2) D-Glucono-1,5-lactone 6-phosphate => 6-Phospho-D-gluconate. D-Glucono-1,5-lactone 6-phosphate + H2O <=> 6-Phospho-D-gluconate (R02035, EC 3.1.1.31). Catalysed by 6-phosphogluconolactonase: pgl (HU754_023030); 6-phosphogluconolactonase: HU754_017370.
3) 6-Phospho-D-gluconate => D-Ribulose 5-phosphate. 6-Phospho-D-gluconate + NADP+ <=> D-Ribulose 5-phosphate + CO2 + NADPH + H+ (R01528, EC 1.1.1.44). Catalysed by 6-phosphogluconate dehydrogenase: gnd (HU754_015665). Alternatively: 6-Phospho-D-gluconate + NAD+ <=> D-Ribulose 5-phosphate + CO2 + NADH + H+ (R10221, EC 1.1.1.343). Catalysed by 6-phosphogluconate dehydrogenase: gnd.
4) D-Ribulose 5-phosphate <=> D-Xylulose 5-phosphate (R01529, EC 5.1.3.1). Catalysed by ribulose-phosphate 3-epimerase: rpe (HU754_027360).
5) From the product of step 3: D-Ribulose 5-phosphate <=> D-Ribose 5-phosphate. D-Ribose 5-phosphate <=> D-Ribulose 5-phosphate (R01056, EC 5.3.1.6). Catalysed by ribose 5-phosphate isomerase A: rpiA (HU754_028690).
6) D-Ribose 5-phosphate + D-Xylulose 5-phosphate <=> Sedoheptulose 7-phosphate + D-Glyceraldehyde 3-phosphate. Sedoheptulose 7-phosphate + D-Glyceraldehyde 3-phosphate <=> D-Ribose 5-phosphate + D-Xylulose 5-phosphate (R01641, EC 2.2.1.1). Catalysed by transketolase: tkt (HU754_028130).
7) Sedoheptulose 7-phosphate + D-Glyceraldehyde 3-phosphate <=> D-Erythrose 4-phosphate + D-Fructose 6-phosphate (R08575, EC 2.2.1.2). Catalysed by transaldolase: tal (HU754_020470).
8) D-Erythrose 4-phosphate + D-Xylulose 5-phosphate <=> D-Fructose 6-phosphate + D-Glyceraldehyde 3-phosphate. D-Fructose 6-phosphate + D-Glyceraldehyde 3-phosphate <=> D-Erythrose 4-phosphate + D-Xylulose 5-phosphate (R01067, EC 2.2.1.1). Catalysed by transketolase: tkt.
9) D-Fructose 6-phosphate <=> alpha-D-Glucose 6-phosphate. alpha-D-Glucose 6-phosphate <=> D-Fructose 6-phosphate (R13199, EC 5.3.1.9). Catalysed by glucose-6-phosphate isomerase: pgi (HU754_025555).
10) alpha-D-Glucose 6-phosphate <=> beta-D-Glucose 6-phosphate (R02739, EC 5.3.1.9). Catalysed by glucose-6-phosphate isomerase: pgi.

Reaction sequence 2:
1) beta-D-Glucose 6-phosphate => D-Glucono-1,5-lactone 6-phosphate. Reaction R02736 (zwf), as in step 1 of reaction sequence 1.
2) D-Glucono-1,5-lactone 6-phosphate => 6-Phospho-D-gluconate. Reaction R02035 (pgl, HU754_017370), as in step 2 of reaction sequence 1.
3) 6-Phospho-D-gluconate => 2-Dehydro-3-deoxy-6-phospho-D-gluconate. 6-Phospho-D-gluconate <=> 2-Dehydro-3-deoxy-6-phospho-D-gluconate + H2O (R02036, EC 4.2.1.12). Catalysed by phosphogluconate dehydratase: edd (HU754_023095).
4) 2-Dehydro-3-deoxy-6-phospho-D-gluconate <=> D-Glyceraldehyde 3-phosphate + Pyruvate (R05605, EC 4.1.2.14). Catalysed by 2-dehydro-3-deoxyphosphogluconate aldolase / (4S)-4-hydroxy-2-oxoglutarate aldolase: HU754_023025.

Further reactions:
* D-Fructose 1,6-bisphosphate <=> D-Glyceraldehyde 3-phosphate. D-Fructose 1,6-bisphosphate <=> Glycerone phosphate + D-Glyceraldehyde 3-phosphate (R01068, EC 4.1.2.13). Catalysed by fructose-bisphosphate aldolase, class II: fba (HU754_028105).
* D-Ribose 5-phosphate <=> 5-Phospho-alpha-D-ribose 1-diphosphate. ATP + D-Ribose 5-phosphate <=> AMP + 5-Phospho-alpha-D-ribose 1-diphosphate (R01049, EC 2.7.6.1). Catalysed by ribose-phosphate pyrophosphokinase: HU754_025185.
* 2-Dehydro-3-deoxy-D-gluconate => 2-Dehydro-3-deoxy-6-phospho-D-gluconate. ATP + 2-Dehydro-3-deoxy-D-gluconate <=> ADP + 2-Dehydro-3-deoxy-6-phospho-D-gluconate (R01541, EC 2.7.1.45). Catalysed by 2-dehydro-3-deoxygluconokinase: HU754_013255.
* 6-Phospho-D-gluconate => 6-Phospho-2-dehydro-D-gluconate. 6-Phospho-D-gluconate + NAD+ <=> 6-Phospho-2-dehydro-D-gluconate + NADH + H+ (R02032, EC 1.1.1.43). Catalysed by phosphogluconate 2-dehydrogenase: HU754_013585.
* 6-Phospho-D-gluconate => 6-Phospho-2-dehydro-D-gluconate. 6-Phospho-D-gluconate + NADP+ <=> 6-Phospho-2-dehydro-D-gluconate + NADPH + H+ (R02034, EC 1.1.1.43). Catalysed by phosphogluconate 2-dehydrogenase: HU754_013585.
* D-Glyceraldehyde 3-phosphate => 3-Phospho-D-glycerate. D-Glyceraldehyde 3-phosphate + NADP+ + H2O <=> 3-Phospho-D-glycerate + NADPH + H+ (R01058, EC 1.2.1.9). Catalysed by glyceraldehyde-3-phosphate dehydrogenase (NADP+): HU754_016175.
* D-Fructose 1,6-bisphosphate => D-Fructose 6-phosphate. D-Fructose 1,6-bisphosphate + H2O <=> D-Fructose 6-phosphate + Orthophosphate (R00762, EC 3.1.3.11). Catalysed by fructose-1,6-bisphosphatase I: HU754_002875.
* alpha-D-Glucose 6-phosphate <=> beta-D-Fructose 6-phosphate (R02740, EC 5.3.1.9). Catalysed by glucose-6-phosphate isomerase: pgi.
* D-Gluconic acid => 6-Phospho-D-gluconate. ATP + D-Gluconic acid <=> ADP + 6-Phospho-D-gluconate (R01737, EC 2.7.1.12). Catalysed by gluconokinase: HU754_022915.
* D-Gluconic acid <=> 2-Keto-D-gluconic acid. D-Gluconic acid + NADP+ <=> 2-Keto-D-gluconic acid + NADPH + H+ (R01739, EC 1.1.1.215). Catalysed by glyoxylate/hydroxypyruvate/2-ketogluconate reductase: HU754_006145.
* 2-Keto-D-gluconic acid => 6-Phospho-2-dehydro-D-gluconate. ATP + 2-Keto-D-gluconic acid <=> ADP + 6-Phospho-2-dehydro-D-gluconate (R02658, EC 2.7.1.13). Catalysed by dehydrogluconokinase: HU754_013595.
* D-Gluconic acid => 2-Keto-D-gluconic acid. D-Gluconic acid + FAD <=> 2-Keto-D-gluconic acid + FADH2 (R01741, EC 1.1.99.3). Catalysed by gluconate 2-dehydrogenase alpha chain: HU754_001465; gluconate 2-dehydrogenase gamma chain: HU754_001470.
* D-Glycerate => 2-Phospho-D-glycerate. D-Glycerate + ATP <=> 2-Phospho-D-glycerate + ADP (R08572, EC 2.7.1.165). Catalysed by glycerate 2-kinase: HU754_009520.
* D-Ribose <=> D-Ribose 5-phosphate. ATP + D-Ribose <=> ADP + D-Ribose 5-phosphate (R01051, EC 2.7.1.15). Catalysed by ribokinase: rbsK (HU754_019370).
* alpha-D-Ribose 1-phosphate <=> D-Ribose 5-phosphate (R01057, EC 5.4.2.2). Catalysed by phosphoglucomutase: pgm (HU754_013975); phosphomannomutase / phosphoglucomutase: HU754_000145.
* beta-D-Glucose <=> D-Glucono-1,5-lactone. beta-D-Glucose + NAD+ <=> D-Glucono-1,5-lactone + NADH + H+ (R01520, EC 1.1.1.47). Catalysed by glucose 1-dehydrogenase: HU754_010800.
* beta-D-Glucose <=> D-Glucono-1,5-lactone. beta-D-Glucose + NADP+ <=> D-Glucono-1,5-lactone + NADPH + H+ (R01521, EC 1.1.1.47). Catalysed by glucose 1-dehydrogenase: HU754_010800.
* 2-Amino-2-deoxy-D-gluconate => 2-Dehydro-3-deoxy-D-gluconate. 2-Amino-2-deoxy-D-gluconate <=> 2-Dehydro-3-deoxy-D-gluconate + Ammonia (R01544, EC 4.3.1.9). Catalysed by glucosaminate ammonia-lyase: trxB (HU754_005895).
* Deoxyribose <=> 2-Deoxy-D-ribose 5-phosphate. 2-Deoxy-D-ribose 5-phosphate + ADP <=> Deoxyribose + ATP (R02750, EC 2.7.1.15). Catalysed by ribokinase: rbsK.
* D-Glucose => D-Glucono-1,5-lactone. D-Glucose + Ubiquinone <=> D-Glucono-1,5-lactone + Ubiquinol (R06620, EC 1.1.5.2). Catalysed by quinoprotein glucose dehydrogenase: HU754_024115.
* D-Ribose 1,5-bisphosphate => 5-Phospho-alpha-D-ribose 1-diphosphate. D-Ribose 1,5-bisphosphate + ATP <=> 5-Phospho-alpha-D-ribose 1-diphosphate + ADP (R06836, EC 2.7.4.23). Catalysed by ribose 1,5-bisphosphokinase: phnN (HU754_022540).

Name of this pathway: Pentose phosphate pathway - Pseudomonas zeae
KEGG pathway pze00030
Class: Metabolism > Carbohydrate metabolism

The pentose phosphate pathway is a process of glucose turnover that produces NADPH as reducing equivalents and pentoses as essential parts of nucleotides. There are two different phases in the pathway. One is irreversible oxidative phase in which glucose-6P is converted to ribulose-5P by oxidative decarboxylation, and NADPH is generated. The other is reversible non-oxidative phase in which phosphorylated sugars are interconverted to generate xylulose-5P, ribulose-5P, and ribose-5P. Phosphoribosyl pyrophosphate (PRPP) formed from ribose-5P is an activated compound used in the biosynthesis of histidine and purine/pyrimidine nucleotides. This pathway map also shows the Entner-Doudoroff pathway where 6-P-gluconate is dehydrated and then cleaved into pyruvate and glyceraldehyde-3P.

Modules complete in this genome:
* Pentose phosphate pathway (Pentose phosphate cycle) (M00004)
* PRPP biosynthesis, ribose-5P => PRPP (M00005)
* Pentose phosphate pathway, oxidative phase, glucose-6P => ribulose-5P (M00006)
* Pentose phosphate pathway, non-oxidative phase, fructose-6P => ribose-5P (M00007)
* Entner-Doudoroff pathway, glucose-6P => glyceraldehyde-3P + pyruvate (M00008)
